Pathway: Aminoacyl-tRNA biosynthesis - Hoylesella buccalis
KEGG pathway pbuc00970
Organism: Hoylesella buccalis (Prokaryotes > Bacteria > Bacteroidota > Hoylesella)
Genes are placed on KEGG's reference pathway by orthology. The organism may not use every step.
Class: Genetic Information Processing > Translation

Reactions
* L-Tyrosine => L-Tyrosyl-tRNA(Tyr). ATP + L-Tyrosine + tRNA(Tyr) <=> AMP + Diphosphate + L-Tyrosyl-tRNA(Tyr) (R02918, EC 6.1.1.1). Catalysed by tyrosyl-tRNA synthetase: tyrS (LK429_03945).
* L-Alanine => L-Alanyl-tRNA. ATP + L-Alanine + tRNA(Ala) <=> AMP + Diphosphate + L-Alanyl-tRNA (R03038, EC 6.1.1.7). Catalysed by alanyl-tRNA synthetase: alaS (LK429_02020).
* L-Arginine => L-Arginyl-tRNA(Arg). ATP + L-Arginine + tRNA(Arg) <=> AMP + Diphosphate + L-Arginyl-tRNA(Arg) (R03646, EC 6.1.1.19). Catalysed by arginyl-tRNA synthetase: argS (LK429_05115).
* L-Asparagine => L-Asparaginyl-tRNA(Asn). ATP + L-Asparagine + tRNA(Asn) <=> AMP + Diphosphate + L-Asparaginyl-tRNA(Asn) (R03648, EC 6.1.1.22). Catalysed by asparaginyl-tRNA synthetase: asnS (LK429_05815).
* L-Cysteine => L-Cysteinyl-tRNA(Cys). ATP + L-Cysteine + tRNA(Cys) <=> AMP + Diphosphate + L-Cysteinyl-tRNA(Cys) (R03650, EC 6.1.1.16). Catalysed by cysteinyl-tRNA synthetase: cysS (LK429_03220).
* L-Glutamine => Glutaminyl-tRNA. ATP + L-Glutamine + tRNA(Gln) <=> AMP + Diphosphate + Glutaminyl-tRNA (R03652, EC 6.1.1.18). Catalysed by glutaminyl-tRNA synthetase: LK429_08375.
* Glycine => Glycyl-tRNA(Gly). ATP + Glycine + tRNA(Gly) <=> AMP + Diphosphate + Glycyl-tRNA(Gly) (R03654, EC 6.1.1.14). Catalysed by glycyl-tRNA synthetase: LK429_02600.
* L-Histidine => L-Histidyl-tRNA(His). ATP + L-Histidine + tRNA(His) <=> AMP + Diphosphate + L-Histidyl-tRNA(His) (R03655, EC 6.1.1.21). Catalysed by histidyl-tRNA synthetase: hisS (LK429_11770).
* L-Isoleucine => L-Isoleucyl-tRNA(Ile). ATP + L-Isoleucine + tRNA(Ile) <=> AMP + Diphosphate + L-Isoleucyl-tRNA(Ile) (R03656, EC 6.1.1.5). Catalysed by isoleucyl-tRNA synthetase: ileS (LK429_11550).
* L-Leucine => L-Leucyl-tRNA. ATP + L-Leucine + tRNA(Leu) <=> AMP + Diphosphate + L-Leucyl-tRNA (R03657, EC 6.1.1.4). Catalysed by leucyl-tRNA synthetase: leuS (LK429_04240).
* L-Lysine => L-Lysyl-tRNA. ATP + L-Lysine + tRNA(Lys) <=> AMP + Diphosphate + L-Lysyl-tRNA (R03658, EC 6.1.1.6). Catalysed by lysyl-tRNA synthetase, class II: lysS (LK429_01885).
* L-Methionine => L-Methionyl-tRNA. ATP + L-Methionine + tRNA(Met) <=> AMP + Diphosphate + L-Methionyl-tRNA (R03659, EC 6.1.1.10). Catalysed by methionyl-tRNA synthetase: metG (LK429_03865).
* L-Methionyl-tRNA + 10-Formyltetrahydrofolate <=> Tetrahydrofolate + N-Formylmethionyl-tRNA (R03940, EC 2.1.2.9). Catalysed by methionyl-tRNA formyltransferase: fmt (LK429_00820).
* L-Phenylalanine => L-Phenylalanyl-tRNA(Phe). ATP + L-Phenylalanine + tRNA(Phe) <=> AMP + Diphosphate + L-Phenylalanyl-tRNA(Phe) (R03660, EC 6.1.1.20). Catalysed by phenylalanyl-tRNA synthetase alpha chain: pheS (LK429_09720); phenylalanyl-tRNA synthetase beta chain: pheT (LK429_10455).
* L-Proline => L-Prolyl-tRNA(Pro). ATP + L-Proline + tRNA(Pro) <=> AMP + Diphosphate + L-Prolyl-tRNA(Pro) (R03661, EC 6.1.1.15). Catalysed by prolyl-tRNA synthetase: proS (LK429_11250).
* L-Serine => L-Seryl-tRNA(Ser). ATP + L-Serine + tRNA(Ser) <=> AMP + Diphosphate + L-Seryl-tRNA(Ser) (R03662, EC 6.1.1.11). Catalysed by seryl-tRNA synthetase: serS (LK429_11495).
* L-Threonine => L-Threonyl-tRNA(Thr). ATP + L-Threonine + tRNA(Thr) <=> AMP + Diphosphate + L-Threonyl-tRNA(Thr) (R03663, EC 6.1.1.3). Catalysed by threonyl-tRNA synthetase: thrS (LK429_09775).
* L-Tryptophan => L-Tryptophanyl-tRNA(Trp). ATP + L-Tryptophan + tRNA(Trp) <=> AMP + Diphosphate + L-Tryptophanyl-tRNA(Trp) (R03664, EC 6.1.1.2). Catalysed by tryptophanyl-tRNA synthetase: trpS (LK429_06875).
* L-Valine => L-Valyl-tRNA(Val). ATP + L-Valine + tRNA(Val) <=> AMP + Diphosphate + L-Valyl-tRNA(Val) (R03665, EC 6.1.1.9). Catalysed by valyl-tRNA synthetase: LK429_12590.
* L-Aspartate => L-Aspartyl-tRNA(Asp). tRNA(Asp) + L-Aspartate + ATP <=> L-Aspartyl-tRNA(Asp) + Diphosphate + AMP (R05577, EC 6.1.1.12). Catalysed by aspartyl-tRNA synthetase: aspS (LK429_11090).
* L-Glutamate => L-Glutamyl-tRNA(Glu). tRNA(Glu) + L-Glutamate + ATP <=> L-Glutamyl-tRNA(Glu) + Diphosphate + AMP (R05578, EC 6.1.1.17). Catalysed by glutamyl-tRNA synthetase: gltX (LK429_03340).
* L-Serine => L-Seryl-tRNA(Sec). ATP + L-Serine + tRNA(Sec) <=> AMP + Diphosphate + L-Seryl-tRNA(Sec) (R08218, EC 6.1.1.11). Catalysed by seryl-tRNA synthetase: serS.

Other genes on the map
* LK429_00995: tRNA-Ala [K14218]
* LK429_05605: tRNA-Ala [K14218]
* LK429_07280: tRNA-Ala [K14218]
* LK429_00445: tRNA-Arg [K14219]
* LK429_01605: tRNA-Arg [K14219]
* LK429_05025: tRNA-Arg [K14219]
* LK429_12325: tRNA-Arg [K14219]
* LK429_05330: tRNA-Asn [K14220]
* LK429_12980: tRNA-Asp [K14221]
* LK429_12985: tRNA-Asp [K14221]
* LK429_01955: tRNA-Gln [K14223]
* LK429_03820: tRNA-Gln [K14223]
* LK429_11905: tRNA-Glu [K14224]
* LK429_02765: tRNA-Gly [K14225]
* LK429_03890: tRNA-Gly [K14225]
* LK429_08355: tRNA-Gly [K14225]
* LK429_12135: tRNA-Gly [K14225]
* LK429_12150: tRNA-Gly [K14225]
* LK429_01205: tRNA-His [K14226]
* LK429_01000: tRNA-Ile [K14227]
* LK429_05600: tRNA-Ile [K14227]
* LK429_07275: tRNA-Ile [K14227]
* LK429_02570: tRNA-Leu [K14228]
* LK429_03885: tRNA-Leu [K14228]
* LK429_04605: tRNA-Leu [K14228]
* LK429_12140: tRNA-Leu [K14228]
* LK429_12145: tRNA-Leu [K14228]
* LK429_08200: tRNA-Lys [K14229]
* LK429_11895: tRNA-Lys [K14229]
* LK429_11900: tRNA-Lys [K14229]
* LK429_04865: tRNA-Ile [K14230]
* LK429_07440: tRNA-Met [K14230]
* LK429_08390: tRNA-Met [K14230]
* LK429_11735: tRNA-Phe [K14231]
* LK429_00525: tRNA-Pro [K14232]
* LK429_07080: tRNA-Pro [K14232]
* LK429_13165: tRNA-Pro [K14232]
* LK429_08675: tRNA-Ser [K14233]
* LK429_10395: tRNA-Ser [K14233]
* LK429_11910: tRNA-Ser [K14233]
* LK429_02760: tRNA-Thr [K14234]
* LK429_02775: tRNA-Thr [K14234]
* LK429_08360: tRNA-Thr [K14234]
* LK429_08570: tRNA-Thr [K14234]
* LK429_02750: tRNA-Trp [K14235]
* LK429_02770: tRNA-Tyr [K14236]
* LK429_02880: tRNA-Val [K14237]
* LK429_06870: tRNA-Val [K14237]
